MapMan bin: Cell cycle organisation > mitosis and meiosis > chromosome segregation
Species: Hordeum vulgare
Database: MapMan bin assignment (PLAZA 5.0)
Identifier: 13.3.2
Parent bin: Cell cycle organisation > mitosis and meiosis
Child terms with annotated genes: Cell cycle organisation > mitosis and meiosis > chromosome segregation > prospindle assembly factor (TPX2) (1); Cell cycle organisation > mitosis and meiosis > chromosome segregation > centromere assembly and maintenance (13); Cell cycle organisation > mitosis and meiosis > chromosome segregation > kinetochore proteins (11); Cell cycle organisation > mitosis and meiosis > chromosome segregation > microtubule destabilizing motor protein (Kinesin-13) (3)

Cell cycle organisation > mitosis and meiosis > chromosome segregation > prospindle assembly factor (TPX2) (1):
Horvu_MOREX_2H01G318100

Cell cycle organisation > mitosis and meiosis > chromosome segregation > centromere assembly and maintenance (13):
Horvu_MOREX_2H01G402000 Horvu_MOREX_2H01G401400 Horvu_MOREX_2H01G401500 Horvu_MOREX_1H01G438800 Horvu_MOREX_5H01G682800 Horvu_MOREX_2H01G401700 Horvu_MOREX_2H01G502000 Horvu_MOREX_1H01G428900 Horvu_MOREX_5H01G581700 Horvu_MOREX_6H01G542300 Horvu_MOREX_2H01G380900 Horvu_MOREX_5H01G412600 Horvu_MOREX_3H01G440900

Cell cycle organisation > mitosis and meiosis > chromosome segregation > kinetochore proteins (11):
Horvu_MOREX_4H01G175600 Horvu_MOREX_3H01G321500 Horvu_MOREX_5H01G684900 Horvu_MOREX_4H01G520500 Horvu_MOREX_5H01G678200 Horvu_MOREX_1H01G031500 Horvu_MOREX_6H01G141700 Horvu_MOREX_7H01G692800 Horvu_MOREX_3H01G711800 Horvu_MOREX_3H01G487200 Horvu_MOREX_2H01G466800

Cell cycle organisation > mitosis and meiosis > chromosome segregation > microtubule destabilizing motor protein (Kinesin-13) (3):
Horvu_MOREX_1H01G145200 Horvu_MOREX_3H01G266600 Horvu_MOREX_3H01G330200
